Regulon: PEQU_03146 targets (part 1 of 2)
Species: Phalaenopsis equestris
Database: PlantRegMap

Genes with the motif in their promoter (3814):
PEQU_21416 PEQU_00151 PEQU_07064 PEQU_20125 PEQU_09157 PEQU_13703 PEQU_12009 PEQU_00789 PEQU_18581 PEQU_40609 PEQU_07255 PEQU_12402 PEQU_05012 PEQU_01697 PEQU_18040 PEQU_09210 PEQU_07337 PEQU_10200 PEQU_06837 PEQU_13734 PEQU_01935 PEQU_11868 PEQU_13520 PEQU_18884 PEQU_28874
PEQU_02768 PEQU_40736 PEQU_06531 PEQU_14061 PEQU_12154 PEQU_41747 PEQU_40165 PEQU_16659 PEQU_06474 PEQU_16670 PEQU_01527 PEQU_10157 PEQU_37070 PEQU_37352 PEQU_25180 PEQU_34672 PEQU_07277 PEQU_04644 PEQU_29531 PEQU_32104 PEQU_32065 PEQU_14548 PEQU_05435 PEQU_13649 PEQU_08148
PEQU_27720 PEQU_02840 PEQU_13028 PEQU_09995 PEQU_06799 PEQU_28109 PEQU_30641 PEQU_17884 PEQU_03677 PEQU_27832 PEQU_15193 PEQU_10364 PEQU_38786 PEQU_09926 PEQU_25049 PEQU_39473 PEQU_17841 PEQU_11244 PEQU_02787 PEQU_30727 PEQU_22743 PEQU_12753 PEQU_27974 PEQU_17854 PEQU_14814
PEQU_20720 PEQU_15379 PEQU_12622 PEQU_29969 PEQU_21117 PEQU_15907 PEQU_04510 PEQU_15155 PEQU_16540 PEQU_16717 PEQU_20039 PEQU_34060 PEQU_08419 PEQU_06124 PEQU_37600 PEQU_05564 PEQU_02774 PEQU_06831 PEQU_40162 PEQU_33756 PEQU_28285 PEQU_21408 PEQU_34740 PEQU_41740 PEQU_06683
PEQU_25864 PEQU_37942 PEQU_03537 PEQU_21108 PEQU_07703 PEQU_26631 PEQU_26180 PEQU_10684 PEQU_39521 PEQU_09069 PEQU_42265 PEQU_00884 PEQU_09645 PEQU_39374 PEQU_25829 PEQU_10070 PEQU_37494 PEQU_28037 PEQU_06271 PEQU_28067 PEQU_30896 PEQU_12163 PEQU_30088 PEQU_36388 PEQU_41132
PEQU_13454 PEQU_25907 PEQU_41430 PEQU_11028 PEQU_10293 PEQU_33694 PEQU_18751 PEQU_13838 PEQU_04796 PEQU_41995 PEQU_17351 PEQU_40855 PEQU_16247 PEQU_11342 PEQU_39340 PEQU_04763 PEQU_04339 PEQU_18774 PEQU_03298 PEQU_29436 PEQU_24152 PEQU_22616 PEQU_24571 PEQU_02467 PEQU_36847
PEQU_15339 PEQU_17634 PEQU_24990 PEQU_02994 PEQU_00889 PEQU_10222 PEQU_17904 PEQU_14133 PEQU_08024 PEQU_42222 PEQU_11301 PEQU_20117 PEQU_11648 PEQU_25661 PEQU_41778 PEQU_03317 PEQU_32721 PEQU_26658 PEQU_19723 PEQU_04547 PEQU_10150 PEQU_39426 PEQU_01467 PEQU_05079 PEQU_39793
PEQU_23272 PEQU_16209 PEQU_09606 PEQU_41824 PEQU_06468 PEQU_15446 PEQU_10978 PEQU_04399 PEQU_28341 PEQU_13318 PEQU_17134 PEQU_14601 PEQU_06812 PEQU_27101 PEQU_26413 PEQU_23369 PEQU_29257 PEQU_12674 PEQU_03095 PEQU_11632 PEQU_41001 PEQU_16752 PEQU_36013 PEQU_02518 PEQU_39229
PEQU_28304 PEQU_35573 PEQU_19427 PEQU_17350 PEQU_32357 PEQU_07335 PEQU_38767 PEQU_09610 PEQU_41102 PEQU_26834 PEQU_03529 PEQU_13087 PEQU_16028 PEQU_14454 PEQU_32946 PEQU_17619 PEQU_12341 PEQU_10859 PEQU_02714 PEQU_18696 PEQU_40783 PEQU_39741 PEQU_07781 PEQU_28166 PEQU_36834
PEQU_38985 PEQU_27163 PEQU_27904 PEQU_17965 PEQU_08970 PEQU_33870 PEQU_23665 PEQU_29256 PEQU_15426 PEQU_30222 PEQU_01553 PEQU_08324 PEQU_41009 PEQU_40304 PEQU_14164 PEQU_19494 PEQU_10503 PEQU_05502 PEQU_31260 PEQU_28657 PEQU_22414 PEQU_06940 PEQU_24807 PEQU_21449 PEQU_06263
PEQU_20517 PEQU_11293 PEQU_06086 PEQU_38072 PEQU_25623 PEQU_00517 PEQU_09808 PEQU_41786 PEQU_05361 PEQU_09517 PEQU_40336 PEQU_27198 PEQU_04507 PEQU_27612 PEQU_06429 PEQU_18313 PEQU_14386 PEQU_40515 PEQU_20788 PEQU_33967 PEQU_04687 PEQU_18332 PEQU_33573 PEQU_18271 PEQU_20267
PEQU_08677 PEQU_25050 PEQU_31965 PEQU_05511 PEQU_33449 PEQU_00923 PEQU_16154 PEQU_16012 PEQU_42068 PEQU_15476 PEQU_35670 PEQU_39218 PEQU_37910 PEQU_32279 PEQU_02445 PEQU_24310 PEQU_23213 PEQU_41524 PEQU_33317 PEQU_17828 PEQU_12459 PEQU_02603 PEQU_10725 PEQU_31590 PEQU_17690
PEQU_35834 PEQU_12558 PEQU_11893 PEQU_36449 PEQU_00919 PEQU_07393 PEQU_39016 PEQU_37984 PEQU_07776 PEQU_41764 PEQU_38997 PEQU_05522 PEQU_16506 PEQU_39855 PEQU_10916 PEQU_31107 PEQU_22281 PEQU_41409 PEQU_22554 PEQU_25913 PEQU_22088 PEQU_27730 PEQU_19703 PEQU_20063 PEQU_16297
PEQU_14923 PEQU_06512 PEQU_11354 PEQU_13459 PEQU_28707 PEQU_25688 PEQU_13860 PEQU_00270 PEQU_28931 PEQU_20926 PEQU_24671 PEQU_07109 PEQU_14462 PEQU_37784 PEQU_34770 PEQU_40523 PEQU_31296 PEQU_00102 PEQU_03644 PEQU_28061 PEQU_28207 PEQU_20468 PEQU_20554 PEQU_25752 PEQU_40668
PEQU_08874 PEQU_07717 PEQU_31673 PEQU_04179 PEQU_36287 PEQU_03801 PEQU_01296 PEQU_14974 PEQU_38894 PEQU_09598 PEQU_39512 PEQU_09362 PEQU_00233 PEQU_09502 PEQU_40360 PEQU_39096 PEQU_05932 PEQU_26940 PEQU_15727 PEQU_08182 PEQU_35289 PEQU_17200 PEQU_31864 PEQU_28897 PEQU_22916
PEQU_15123 PEQU_05085 PEQU_05681 PEQU_08194 PEQU_14618 PEQU_11903 PEQU_22909 PEQU_10120 PEQU_10589 PEQU_01663 PEQU_13752 PEQU_17329 PEQU_00709 PEQU_07695 PEQU_26906 PEQU_00061 PEQU_18819 PEQU_01448 PEQU_21547 PEQU_23568 PEQU_23412 PEQU_11635 PEQU_08239 PEQU_14879 PEQU_18919
PEQU_25034 PEQU_24778 PEQU_12937 PEQU_09822 PEQU_14007 PEQU_14203 PEQU_21525 PEQU_37873 PEQU_40131 PEQU_35994 PEQU_31477 PEQU_02045 PEQU_07508 PEQU_29530 PEQU_38441 PEQU_32077 PEQU_14229 PEQU_07491 PEQU_33862 PEQU_03421 PEQU_16478 PEQU_30104 PEQU_13580 PEQU_18125 PEQU_09505
PEQU_41177 PEQU_34721 PEQU_37408 PEQU_30877 PEQU_26087 PEQU_37102 PEQU_10347 PEQU_19049 PEQU_14938 PEQU_17514 PEQU_04219 PEQU_18123 PEQU_05682 PEQU_03568 PEQU_19127 PEQU_07970 PEQU_19120 PEQU_33083 PEQU_35162 PEQU_11529 PEQU_03082 PEQU_41621 PEQU_04506 PEQU_41878 PEQU_27051
PEQU_06767 PEQU_01886 PEQU_03344 PEQU_13457 PEQU_02998 PEQU_33377 PEQU_18391 PEQU_01235 PEQU_28665 PEQU_07490 PEQU_41587 PEQU_02730 PEQU_01181 PEQU_26890 PEQU_05062 PEQU_01537 PEQU_06887 PEQU_33162 PEQU_27312 PEQU_18832 PEQU_18797 PEQU_09597 PEQU_00243 PEQU_28900 PEQU_01459
PEQU_41110 PEQU_28131 PEQU_42145 PEQU_18695 PEQU_01061 PEQU_36754 PEQU_38758 PEQU_17843 PEQU_16337 PEQU_29425 PEQU_22688 PEQU_06223 PEQU_36161 PEQU_09172 PEQU_39138 PEQU_41854 PEQU_01013 PEQU_39852 PEQU_39569 PEQU_38720 PEQU_12991 PEQU_19131 PEQU_05407 PEQU_12768 PEQU_34416
PEQU_15959 PEQU_19431 PEQU_05330 PEQU_01250 PEQU_30416 PEQU_07529 PEQU_27638 PEQU_36191 PEQU_06206 PEQU_18700 PEQU_06081 PEQU_05523 PEQU_09599 PEQU_04121 PEQU_13995 PEQU_21655 PEQU_24044 PEQU_02912 PEQU_40141 PEQU_34668 PEQU_40685 PEQU_02442 PEQU_07689 PEQU_05434 PEQU_07048
PEQU_37104 PEQU_16350 PEQU_12387 PEQU_05642 PEQU_30315 PEQU_03158 PEQU_34225 PEQU_03390 PEQU_11847 PEQU_24387 PEQU_19750 PEQU_03652 PEQU_05788 PEQU_03695 PEQU_01756 PEQU_04938 PEQU_28293 PEQU_23277 PEQU_12623 PEQU_32687 PEQU_25667 PEQU_39112 PEQU_11488 PEQU_03641 PEQU_07278
PEQU_41004 PEQU_08445 PEQU_15748 PEQU_37865 PEQU_01925 PEQU_35930 PEQU_22884 PEQU_25428 PEQU_22683 PEQU_01885 PEQU_35542 PEQU_18928 PEQU_20924 PEQU_36820 PEQU_24605 PEQU_26984 PEQU_16469 PEQU_22826 PEQU_38918 PEQU_07396 PEQU_11736 PEQU_13508 PEQU_24231 PEQU_00578 PEQU_37446
PEQU_19033 PEQU_15156 PEQU_06289 PEQU_24746 PEQU_26123 PEQU_03173 PEQU_25992 PEQU_33007 PEQU_07117 PEQU_12390 PEQU_16537 PEQU_29014 PEQU_14200 PEQU_09451 PEQU_23944 PEQU_08723 PEQU_25315 PEQU_04724 PEQU_40028 PEQU_40274 PEQU_19975 PEQU_11510 PEQU_03190 PEQU_11164 PEQU_10528
PEQU_41684 PEQU_19557 PEQU_03402 PEQU_24096 PEQU_20076 PEQU_17724 PEQU_39175 PEQU_08746 PEQU_09504 PEQU_05891 PEQU_38579 PEQU_41377 PEQU_14316 PEQU_06227 PEQU_41593 PEQU_00374 PEQU_14534 PEQU_32513 PEQU_28934 PEQU_10162 PEQU_08587 PEQU_09377 PEQU_19689 PEQU_03163 PEQU_10260
PEQU_11863 PEQU_01933 PEQU_40792 PEQU_38067 PEQU_04589 PEQU_42207 PEQU_36464 PEQU_10579 PEQU_39586 PEQU_39349 PEQU_00846 PEQU_10574 PEQU_05584 PEQU_13480 PEQU_12156 PEQU_32253 PEQU_14526 PEQU_38162 PEQU_17526 PEQU_24362 PEQU_16214 PEQU_32642 PEQU_20646 PEQU_00791 PEQU_28034
PEQU_42196 PEQU_13034 PEQU_38743 PEQU_26461 PEQU_02429 PEQU_18583 PEQU_13008 PEQU_00684 PEQU_19202 PEQU_18361 PEQU_20536 PEQU_00406 PEQU_19272 PEQU_00835 PEQU_35676 PEQU_29629 PEQU_17478 PEQU_21154 PEQU_17766 PEQU_00149 PEQU_28179 PEQU_10394 PEQU_31653 PEQU_18255 PEQU_26772
PEQU_17153 PEQU_41158 PEQU_19440 PEQU_04737 PEQU_35632 PEQU_04484 PEQU_23677 PEQU_38663 PEQU_17311 PEQU_32095 PEQU_07618 PEQU_37208 PEQU_03697 PEQU_04672 PEQU_04093 PEQU_13141 PEQU_22426 PEQU_13015 PEQU_00783 PEQU_20611 PEQU_30022 PEQU_09564 PEQU_15167 PEQU_11419 PEQU_26617
PEQU_05493 PEQU_19499 PEQU_08297 PEQU_04582 PEQU_39421 PEQU_11902 PEQU_11168 PEQU_18059 PEQU_18986 PEQU_40463 PEQU_38943 PEQU_09006 PEQU_01514 PEQU_35775 PEQU_12464 PEQU_04397 PEQU_31970 PEQU_13310 PEQU_15158 PEQU_07972 PEQU_14600 PEQU_11312 PEQU_05586 PEQU_39622 PEQU_16838
PEQU_16222 PEQU_22857 PEQU_06303 PEQU_07486 PEQU_14737 PEQU_17217 PEQU_38702 PEQU_23963 PEQU_00597 PEQU_28485 PEQU_28235 PEQU_39991 PEQU_24035 PEQU_31707 PEQU_31990 PEQU_40809 PEQU_13465 PEQU_30742 PEQU_21860 PEQU_03315 PEQU_36656 PEQU_21288 PEQU_09156 PEQU_26223 PEQU_07675
PEQU_15083 PEQU_41890 PEQU_11437 PEQU_18189 PEQU_14992 PEQU_16811 PEQU_24790 PEQU_15304 PEQU_25924 PEQU_03310 PEQU_12841 PEQU_26433 PEQU_16129 PEQU_13009 PEQU_32003 PEQU_04653 PEQU_10543 PEQU_41302 PEQU_06617 PEQU_10702 PEQU_09666 PEQU_24069 PEQU_19853 PEQU_28053 PEQU_41680
PEQU_18198 PEQU_04481 PEQU_18013 PEQU_19724 PEQU_15491 PEQU_03661 PEQU_07886 PEQU_34485 PEQU_21073 PEQU_21342 PEQU_28414 PEQU_07600 PEQU_05432 PEQU_13592 PEQU_18813 PEQU_01361 PEQU_17385 PEQU_40540 PEQU_16759 PEQU_15342 PEQU_16256 PEQU_05038 PEQU_27723 PEQU_40662 PEQU_03540
PEQU_10752 PEQU_07374 PEQU_02515 PEQU_14729 PEQU_30117 PEQU_20566 PEQU_13735 PEQU_03218 PEQU_02811 PEQU_15169 PEQU_25892 PEQU_36280 PEQU_27687 PEQU_20451 PEQU_21160 PEQU_00691 PEQU_18649 PEQU_19962 PEQU_15749 PEQU_11961 PEQU_29321 PEQU_17546 PEQU_26424 PEQU_01586 PEQU_16169
PEQU_07498 PEQU_34132 PEQU_34791 PEQU_10699 PEQU_05647 PEQU_04491 PEQU_14433 PEQU_02567 PEQU_04991 PEQU_13823 PEQU_05073 PEQU_11207 PEQU_20521 PEQU_39531 PEQU_31375 PEQU_41947 PEQU_00656 PEQU_07729 PEQU_06141 PEQU_01874 PEQU_03662 PEQU_06101 PEQU_32358 PEQU_08504 PEQU_29549
PEQU_10907 PEQU_14884 PEQU_24116 PEQU_11786 PEQU_33459 PEQU_03869 PEQU_11664 PEQU_15803 PEQU_02470 PEQU_39250 PEQU_01853 PEQU_15297 PEQU_08724 PEQU_01837 PEQU_30756 PEQU_03096 PEQU_14484 PEQU_01373 PEQU_18974 PEQU_19270 PEQU_25093 PEQU_15858 PEQU_29148 PEQU_09928 PEQU_08276
PEQU_37918 PEQU_25873 PEQU_02221 PEQU_11457 PEQU_36075 PEQU_28762 PEQU_00822 PEQU_15357 PEQU_12550 PEQU_07332 PEQU_10052 PEQU_10529 PEQU_12040 PEQU_27899 PEQU_05549 PEQU_00221 PEQU_18220 PEQU_00156 PEQU_23408 PEQU_26589 PEQU_07642 PEQU_04990 PEQU_20281 PEQU_07909 PEQU_04553
PEQU_26200 PEQU_32878 PEQU_18513 PEQU_16807 PEQU_25854 PEQU_38666 PEQU_41511 PEQU_13727 PEQU_28945 PEQU_15448 PEQU_34008 PEQU_01831 PEQU_00877 PEQU_04395 PEQU_00700 PEQU_21336 PEQU_15534 PEQU_40599 PEQU_00444 PEQU_22588 PEQU_21249 PEQU_13491 PEQU_18546 PEQU_41580 PEQU_41951
PEQU_35993 PEQU_24887 PEQU_03973 PEQU_02061 PEQU_07914 PEQU_20265 PEQU_25157 PEQU_01806 PEQU_35032 PEQU_03749 PEQU_13688 PEQU_01259 PEQU_17651 PEQU_17658 PEQU_08084 PEQU_14063 PEQU_11752 PEQU_16583 PEQU_32064 PEQU_08172 PEQU_19263 PEQU_03144 PEQU_16436 PEQU_40168 PEQU_35982
PEQU_30561 PEQU_10221 PEQU_16849 PEQU_15362 PEQU_13914 PEQU_03587 PEQU_24548 PEQU_01559 PEQU_08093 PEQU_40625 PEQU_23957 PEQU_35134 PEQU_18326 PEQU_09897 PEQU_11440 PEQU_27183 PEQU_05177 PEQU_11242 PEQU_16817 PEQU_04305 PEQU_27393 PEQU_27915 PEQU_14812 PEQU_20511 PEQU_14615
PEQU_13626 PEQU_09695 PEQU_20618 PEQU_10573 PEQU_06644 PEQU_25114 PEQU_22820 PEQU_04954 PEQU_23750 PEQU_18378 PEQU_16624 PEQU_40453 PEQU_35961 PEQU_14602 PEQU_18130 PEQU_37611 PEQU_40019 PEQU_18730 PEQU_03161 PEQU_01906 PEQU_11443 PEQU_11340 PEQU_13088 PEQU_11163 PEQU_37292
PEQU_15006 PEQU_22354 PEQU_37644 PEQU_24640 PEQU_07628 PEQU_24337 PEQU_07415 PEQU_01043 PEQU_08592 PEQU_09960 PEQU_08367 PEQU_00949 PEQU_18274 PEQU_25271 PEQU_03430 PEQU_40622 PEQU_05665 PEQU_32993 PEQU_00304 PEQU_07460 PEQU_17448 PEQU_15551 PEQU_02596 PEQU_06169 PEQU_41105
PEQU_00373 PEQU_25878 PEQU_21097 PEQU_00203 PEQU_05295 PEQU_14875 PEQU_25760 PEQU_37436 PEQU_04281 PEQU_06371 PEQU_22702 PEQU_17776 PEQU_09963 PEQU_10477 PEQU_38759 PEQU_04071 PEQU_00539 PEQU_05639 PEQU_37845 PEQU_10553 PEQU_40383 PEQU_29776 PEQU_16657 PEQU_12065 PEQU_22070
PEQU_23332 PEQU_34019 PEQU_18024 PEQU_23658 PEQU_13421 PEQU_08687 PEQU_09621 PEQU_22984 PEQU_26304 PEQU_34730 PEQU_41956 PEQU_39610 PEQU_12067 PEQU_08395 PEQU_24937 PEQU_13390 PEQU_31411 PEQU_31185 PEQU_19334 PEQU_19424 PEQU_12982 PEQU_17314 PEQU_01959 PEQU_37054 PEQU_08397
PEQU_22583 PEQU_08680 PEQU_03567 PEQU_20876 PEQU_07193 PEQU_04732 PEQU_33444 PEQU_33017 PEQU_09803 PEQU_08092 PEQU_17046 PEQU_05486 PEQU_42123 PEQU_38752 PEQU_24673 PEQU_07028 PEQU_31941 PEQU_24145 PEQU_19357 PEQU_08013 PEQU_24796 PEQU_02798 PEQU_32173 PEQU_34596 PEQU_34328
PEQU_15598 PEQU_25911 PEQU_11652 PEQU_19278 PEQU_14569 PEQU_37885 PEQU_05794 PEQU_26141 PEQU_06904 PEQU_26651 PEQU_02812 PEQU_17146 PEQU_04370 PEQU_37895 PEQU_08006 PEQU_01268 PEQU_01450 PEQU_04872 PEQU_01410 PEQU_07444 PEQU_16336 PEQU_03240 PEQU_09694 PEQU_28817 PEQU_24839
PEQU_19738 PEQU_09279 PEQU_39232 PEQU_15451 PEQU_39534 PEQU_39448 PEQU_08549 PEQU_27093 PEQU_42261 PEQU_27105 PEQU_29666 PEQU_33894 PEQU_06291 PEQU_20894 PEQU_07165 PEQU_05532 PEQU_07586 PEQU_20067 PEQU_03822 PEQU_20452 PEQU_21703 PEQU_33588 PEQU_09584 PEQU_03778 PEQU_37729
PEQU_23253 PEQU_08305 PEQU_17436 PEQU_21845 PEQU_37252 PEQU_12266 PEQU_12153 PEQU_42198 PEQU_14336 PEQU_03107 PEQU_04351 PEQU_18331 PEQU_15737 PEQU_04417 PEQU_34215 PEQU_21865 PEQU_15340 PEQU_16443 PEQU_12736 PEQU_04181 PEQU_06391 PEQU_31690 PEQU_03501 PEQU_07822 PEQU_03719
PEQU_36897 PEQU_39873 PEQU_05938 PEQU_39770 PEQU_08613 PEQU_18900 PEQU_08263 PEQU_08354 PEQU_16311 PEQU_28213 PEQU_36312 PEQU_16953 PEQU_13588 PEQU_29087 PEQU_09199 PEQU_04025 PEQU_21256 PEQU_02538 PEQU_00152 PEQU_22502 PEQU_12467 PEQU_08141 PEQU_39838 PEQU_06014 PEQU_09615
PEQU_00892 PEQU_10500 PEQU_10427 PEQU_03515 PEQU_20819 PEQU_05876 PEQU_14370 PEQU_23441 PEQU_21477 PEQU_02419 PEQU_01745 PEQU_00815 PEQU_22980 PEQU_12300 PEQU_35061 PEQU_03441 PEQU_16004 PEQU_21084 PEQU_14187 PEQU_10176 PEQU_04861 PEQU_09629 PEQU_18419 PEQU_06310 PEQU_31972
PEQU_04015 PEQU_10531 PEQU_27923 PEQU_35913 PEQU_03358 PEQU_33262 PEQU_12983 PEQU_08512 PEQU_39180 PEQU_37769 PEQU_13367 PEQU_08245 PEQU_40148 PEQU_07205 PEQU_14202 PEQU_07711 PEQU_19800 PEQU_30146 PEQU_04913 PEQU_18297 PEQU_41929 PEQU_18404 PEQU_21383 PEQU_30205 PEQU_33674
PEQU_06457 PEQU_01996 PEQU_17580 PEQU_13873 PEQU_23689 PEQU_31364 PEQU_02797 PEQU_19169 PEQU_17531 PEQU_05132 PEQU_21558 PEQU_00545 PEQU_02619 PEQU_35340 PEQU_26355 PEQU_18706 PEQU_31132 PEQU_31782 PEQU_06807 PEQU_19620 PEQU_32133 PEQU_09766 PEQU_06408 PEQU_17581 PEQU_23162
PEQU_13659 PEQU_17007 PEQU_13329 PEQU_18942 PEQU_06239 PEQU_12090 PEQU_16407 PEQU_25614 PEQU_08749 PEQU_28835 PEQU_10316 PEQU_16076 PEQU_35797 PEQU_14554 PEQU_15635 PEQU_07757 PEQU_12260 PEQU_19488 PEQU_39211 PEQU_06456 PEQU_17901 PEQU_04423 PEQU_17294 PEQU_05928 PEQU_03097
PEQU_05356 PEQU_31285 PEQU_09896 PEQU_13297 PEQU_17893 PEQU_04683 PEQU_42176 PEQU_15872 PEQU_41461 PEQU_16389 PEQU_38729 PEQU_20061 PEQU_25220 PEQU_16228 PEQU_41823 PEQU_21688 PEQU_41737 PEQU_06189 PEQU_12632 PEQU_21149 PEQU_21903 PEQU_11154 PEQU_37181 PEQU_00289 PEQU_30886
PEQU_19981 PEQU_33185 PEQU_39721 PEQU_37106 PEQU_26881 PEQU_41035 PEQU_02865 PEQU_28514 PEQU_15219 PEQU_18507 PEQU_07981 PEQU_11819 PEQU_15124 PEQU_24728 PEQU_23245 PEQU_11927 PEQU_09404 PEQU_13866 PEQU_21364 PEQU_03328 PEQU_34231 PEQU_23953 PEQU_01507 PEQU_30030 PEQU_27189
PEQU_26143 PEQU_10414 PEQU_21859 PEQU_03943 PEQU_41941 PEQU_01238 PEQU_10423 PEQU_06068 PEQU_30275 PEQU_15758 PEQU_16094 PEQU_37297 PEQU_17797 PEQU_02305 PEQU_37127 PEQU_08325 PEQU_01889 PEQU_08192 PEQU_06300 PEQU_17748 PEQU_13027 PEQU_04485 PEQU_24104 PEQU_03796 PEQU_30269
PEQU_40807 PEQU_04408 PEQU_18775 PEQU_21320 PEQU_02958 PEQU_07449 PEQU_07556 PEQU_03788 PEQU_04785 PEQU_30244 PEQU_15474 PEQU_15112 PEQU_12573 PEQU_02427 PEQU_16303 PEQU_03708 PEQU_28622 PEQU_39078 PEQU_04223 PEQU_04355 PEQU_19784 PEQU_38826 PEQU_01985 PEQU_16525 PEQU_01497
PEQU_16065 PEQU_17732 PEQU_36236 PEQU_29653 PEQU_28291 PEQU_03640 PEQU_01797 PEQU_27925 PEQU_20989 PEQU_07581 PEQU_06941 PEQU_10305 PEQU_07458 PEQU_10706 PEQU_09544 PEQU_41198 PEQU_39559 PEQU_09624 PEQU_10031 PEQU_25156 PEQU_32183 PEQU_24038 PEQU_00063 PEQU_05211 PEQU_24842
PEQU_16288 PEQU_16628 PEQU_02519 PEQU_16820 PEQU_24802 PEQU_01072 PEQU_38405 PEQU_24875 PEQU_38187 PEQU_40811 PEQU_14936 PEQU_13023 PEQU_01178 PEQU_13019 PEQU_41662 PEQU_15804 PEQU_14578 PEQU_05425 PEQU_00212 PEQU_04261 PEQU_16435 PEQU_21389 PEQU_05795 PEQU_07879 PEQU_18068
PEQU_06054 PEQU_05870 PEQU_12145 PEQU_03229 PEQU_28756 PEQU_06753 PEQU_32630 PEQU_14388 PEQU_07880 PEQU_08988 PEQU_09933 PEQU_16994 PEQU_14054 PEQU_14047 PEQU_06877 PEQU_41347 PEQU_37881 PEQU_25143 PEQU_06920 PEQU_18973 PEQU_19348 PEQU_00690 PEQU_31644 PEQU_16626 PEQU_31940
PEQU_27692 PEQU_21452 PEQU_40619 PEQU_40547 PEQU_20102 PEQU_18727 PEQU_16261 PEQU_28976 PEQU_39764 PEQU_35484 PEQU_16260 PEQU_26264 PEQU_05627 PEQU_16309 PEQU_14703 PEQU_23815 PEQU_10511 PEQU_05336 PEQU_22415 PEQU_37790 PEQU_31776 PEQU_05355 PEQU_38466 PEQU_41665 PEQU_09062
PEQU_04841 PEQU_36878 PEQU_35198 PEQU_07640 PEQU_02339 PEQU_10468 PEQU_09108 PEQU_38388 PEQU_03546 PEQU_08958 PEQU_21107 PEQU_38805 PEQU_33379 PEQU_38909 PEQU_31823 PEQU_28392 PEQU_21076 PEQU_14254 PEQU_16111 PEQU_06193 PEQU_02342 PEQU_15323 PEQU_39220 PEQU_20526 PEQU_12973
PEQU_31463 PEQU_19352 PEQU_04633 PEQU_33270 PEQU_01447 PEQU_05611 PEQU_05272 PEQU_25810 PEQU_21663 PEQU_22080 PEQU_35701 PEQU_21139 PEQU_08461 PEQU_30967 PEQU_29667 PEQU_24031 PEQU_15829 PEQU_31988 PEQU_07052 PEQU_41594 PEQU_18690 PEQU_00908 PEQU_13808 PEQU_08183 PEQU_15824
PEQU_05552 PEQU_27136 PEQU_15792 PEQU_19595 PEQU_34656 PEQU_05181 PEQU_23740 PEQU_05117 PEQU_02690 PEQU_07655 PEQU_18628 PEQU_12538 PEQU_02132 PEQU_16539 PEQU_29209 PEQU_19163 PEQU_40931 PEQU_38305 PEQU_35150 PEQU_06621 PEQU_40118 PEQU_07410 PEQU_14426 PEQU_21598 PEQU_10370
PEQU_02259 PEQU_04067 PEQU_11914 PEQU_12482 PEQU_29966 PEQU_04396 PEQU_14616 PEQU_16118 PEQU_08507 PEQU_36315 PEQU_38801 PEQU_18413 PEQU_25102 PEQU_23237 PEQU_17029 PEQU_38481 PEQU_28070 PEQU_10060 PEQU_07424 PEQU_23184 PEQU_04584 PEQU_07108 PEQU_11911 PEQU_16258 PEQU_11230
PEQU_14738 PEQU_09222 PEQU_18000 PEQU_01461 PEQU_16462 PEQU_36428 PEQU_06168 PEQU_03978 PEQU_09600 PEQU_22991 PEQU_31267 PEQU_20275 PEQU_02459 PEQU_17597 PEQU_14866 PEQU_05162 PEQU_22910 PEQU_31134 PEQU_00004 PEQU_12338 PEQU_11861 PEQU_25749 PEQU_29241 PEQU_29715 PEQU_14456
PEQU_17503 PEQU_09217 PEQU_01462 PEQU_15691 PEQU_25201 PEQU_02617 PEQU_23558 PEQU_11300 PEQU_38308 PEQU_37393 PEQU_09565 PEQU_24174 PEQU_02901 PEQU_04957 PEQU_12155 PEQU_08617 PEQU_07204 PEQU_00518 PEQU_09732 PEQU_07654 PEQU_25769 PEQU_05186 PEQU_21535 PEQU_12582 PEQU_06859
PEQU_14134 PEQU_18924 PEQU_21939 PEQU_36372 PEQU_24737 PEQU_10158 PEQU_07825 PEQU_11723 PEQU_20853 PEQU_04296 PEQU_18964 PEQU_08026 PEQU_00166 PEQU_01397 PEQU_37887 PEQU_28834 PEQU_31971 PEQU_11717 PEQU_40250 PEQU_25663 PEQU_22946 PEQU_13175 PEQU_19915 PEQU_02560 PEQU_41898
PEQU_16404 PEQU_25173 PEQU_12381 PEQU_13683 PEQU_35543 PEQU_06741 PEQU_07471 PEQU_28668 PEQU_14677 PEQU_20947 PEQU_09589 PEQU_26999 PEQU_36567 PEQU_13424 PEQU_10936 PEQU_02616 PEQU_18784 PEQU_07271 PEQU_28108 PEQU_14042 PEQU_40016 PEQU_27536 PEQU_10251 PEQU_03709 PEQU_03818
PEQU_36289 PEQU_18529 PEQU_35997 PEQU_13090 PEQU_17980 PEQU_01049 PEQU_15308 PEQU_05145 PEQU_12037 PEQU_25820 PEQU_39186 PEQU_08132 PEQU_17028 PEQU_08039 PEQU_15947 PEQU_09361 PEQU_25607 PEQU_18131 PEQU_26755 PEQU_10888 PEQU_11889 PEQU_21745 PEQU_16399 PEQU_21658 PEQU_19630
PEQU_07221 PEQU_35640 PEQU_17227 PEQU_15841 PEQU_21809 PEQU_38095 PEQU_07013 PEQU_07923 PEQU_16481 PEQU_16672 PEQU_31464 PEQU_14885 PEQU_04141 PEQU_36344 PEQU_31104 PEQU_38163 PEQU_41906 PEQU_29628 PEQU_34844 PEQU_18816 PEQU_33020 PEQU_23710 PEQU_17015 PEQU_26854 PEQU_06801
PEQU_07920 PEQU_41454 PEQU_16874 PEQU_13314 PEQU_11716 PEQU_01552 PEQU_39814 PEQU_23694 PEQU_13334 PEQU_13947 PEQU_07701 PEQU_04242 PEQU_02540 PEQU_08125 PEQU_25092 PEQU_32175 PEQU_08578 PEQU_11444 PEQU_34471 PEQU_34177 PEQU_04636 PEQU_02224 PEQU_13793 PEQU_37599 PEQU_33079
PEQU_06475 PEQU_20131 PEQU_15397 PEQU_21575 PEQU_14072 PEQU_06865 PEQU_07293 PEQU_18503 PEQU_09139 PEQU_19356 PEQU_17620 PEQU_14155 PEQU_11089 PEQU_38196 PEQU_10179 PEQU_02178 PEQU_20127 PEQU_11303 PEQU_31564 PEQU_08176 PEQU_10960 PEQU_02458 PEQU_32166 PEQU_00571 PEQU_28555
PEQU_29484 PEQU_24791 PEQU_14461 PEQU_15282 PEQU_09276 PEQU_22371 PEQU_04554 PEQU_09741 PEQU_17257 PEQU_32455 PEQU_02993 PEQU_12563 PEQU_12958 PEQU_16581 PEQU_14817 PEQU_00605 PEQU_04469 PEQU_15894 PEQU_02271 PEQU_02831 PEQU_09164 PEQU_00875 PEQU_06744 PEQU_07438 PEQU_03164
PEQU_07995 PEQU_00869 PEQU_23427 PEQU_14639 PEQU_23954 PEQU_40280 PEQU_32140 PEQU_18558 PEQU_11738 PEQU_14916 PEQU_15198 PEQU_15247 PEQU_06454 PEQU_21528 PEQU_14617 PEQU_09290 PEQU_29640 PEQU_08788 PEQU_14101 PEQU_02608 PEQU_03154 PEQU_21900 PEQU_08469 PEQU_19196 PEQU_02267
PEQU_17026 PEQU_28214 PEQU_12770 PEQU_04165 PEQU_12588 PEQU_40841 PEQU_05992 PEQU_39707 PEQU_28760 PEQU_03980 PEQU_06205 PEQU_07459 PEQU_10760 PEQU_36125 PEQU_41018 PEQU_24847 PEQU_08147 PEQU_15646 PEQU_17410 PEQU_06672 PEQU_01391 PEQU_20868 PEQU_31528 PEQU_09636 PEQU_36188
PEQU_20126 PEQU_37714 PEQU_08365 PEQU_04398 PEQU_17123 PEQU_42169 PEQU_39678 PEQU_07053 PEQU_22358 PEQU_01323 PEQU_17328 PEQU_20791 PEQU_07819 PEQU_16863 PEQU_20543 PEQU_00587 PEQU_18202 PEQU_22951 PEQU_40267 PEQU_16400 PEQU_33293 PEQU_39959 PEQU_27542 PEQU_06571 PEQU_11960
PEQU_07980 PEQU_23824 PEQU_35508 PEQU_27260 PEQU_18655 PEQU_06735 PEQU_23031 PEQU_30537 PEQU_10237 PEQU_41825 PEQU_21645 PEQU_07324 PEQU_10063 PEQU_01445 PEQU_03314 PEQU_38845 PEQU_40276 PEQU_02729 PEQU_26117 PEQU_21420 PEQU_21156 PEQU_10710 PEQU_31977 PEQU_35410 PEQU_07697
